Organism: Microbacterium schleiferi. Proteins placed by automatic annotation (unreviewed entries).

Sub-pathway: IMP from 5-formamido-1-(5-phospho-D-ribosyl)imidazole-4-carboxamide
Step 1 of 1: IMP cyclohydrolase (EC 3.5.4.10); phosphoribosylaminoimidazolecarboxamide formyltransferase (EC 2.1.2.3). Genes: purH (IT882_03130, A0A7S8RH67)
  IMP + H2O = 5-formamido-1-(5-phospho-D-ribosyl)imidazole-4-carboxamide [RHEA:18445]
  (6R)-10-formyltetrahydrofolate + 5-amino-1-(5-phospho-beta-D-ribosyl)imidazole-4-carboxamide = 5-formamido-1-(5-phospho-D-ribosyl)imidazole-4-carboxamide + (6S)-5,6,7,8-tetrahydrofolate [RHEA:22192]

Sub-pathway: N(1)-(5-phospho-D-ribosyl)glycinamide from 5-phospho-alpha-D-ribose 1-diphosphate
Step 1 of 2: amidophosphoribosyltransferase (EC 2.4.2.14). Genes: purF (IT882_00695, A0A7S8MWU2)
  5-phospho-beta-D-ribosylamine + L-glutamate + diphosphate = 5-phospho-alpha-D-ribose 1-diphosphate + L-glutamine + H2O [RHEA:14905]
Step 2 of 2: phosphoribosylamine--glycine ligase (EC 6.3.4.13). Genes: purD (IT882_00675, A0A7S8MY57)
  5-phospho-beta-D-ribosylamine + glycine + ATP = N(1)-(5-phospho-beta-D-ribosyl)glycinamide + ADP + phosphate + H(+) [RHEA:17453]

Sub-pathway: N(2)-formyl-N(1)-(5-phospho-D-ribosyl)glycinamide from N(1)-(5-phospho-D-ribosyl)glycinamide (10-formyl THF route)
Step 1 of 1: phosphoribosylglycinamide formyltransferase 1 (EC 2.1.2.2). Genes: purN (IT882_03125, A0A7S8MYX6)
  N(1)-(5-phospho-beta-D-ribosyl)glycinamide + (6R)-10-formyltetrahydrofolate = N(2)-formyl-N(1)-(5-phospho-beta-D-ribosyl)glycinamide + (6S)-5,6,7,8-tetrahydrofolate + H(+) [RHEA:15053]

Sub-pathway: 5-amino-1-(5-phospho-D-ribosyl)imidazole from N(2)-formyl-N(1)-(5-phospho-D-ribosyl)glycinamide
Step 1 of 2: phosphoribosylformylglycinamidine synthase (EC 6.3.5.3). Genes: purL (IT882_00330, A0A7S8MXT0), purS (IT882_00625, A0A7S8RH32)
  N(2)-formyl-N(1)-(5-phospho-beta-D-ribosyl)glycinamide + L-glutamine + ATP + H2O = 2-formamido-N(1)-(5-O-phospho-beta-D-ribosyl)acetamidine + L-glutamate + ADP + phosphate + H(+) [RHEA:17129]
Step 1 of 2: phosphoribosylformylglycinamidine synthase (EC 6.3.5.3); glutaminase (EC 3.5.1.2). Genes: purQ (IT882_00620, A0A7S8MYJ0)
  N(2)-formyl-N(1)-(5-phospho-beta-D-ribosyl)glycinamide + L-glutamine + ATP + H2O = 2-formamido-N(1)-(5-O-phospho-beta-D-ribosyl)acetamidine + L-glutamate + ADP + phosphate + H(+) [RHEA:17129]
  L-glutamine + H2O = L-glutamate + NH4(+) [RHEA:15889]
Step 2 of 2: phosphoribosylformylglycinamidine cyclo-ligase (EC 6.3.3.1). Genes: purM (IT882_00690, A0A7S8N090)
  2-formamido-N(1)-(5-O-phospho-beta-D-ribosyl)acetamidine + ATP = 5-amino-1-(5-phospho-beta-D-ribosyl)imidazole + ADP + phosphate + H(+) [RHEA:23032]

Sub-pathway: 5-amino-1-(5-phospho-D-ribosyl)imidazole-4-carboxylate from 5-amino-1-(5-phospho-D-ribosyl)imidazole (N5-CAIR route)
Step 1 of 2: 5-(carboxyamino)imidazole ribonucleotide synthase (EC 6.3.4.18). Genes: purK (IT882_03635, A0A7S8N050)
  5-amino-1-(5-phospho-beta-D-ribosyl)imidazole + hydrogencarbonate + ATP = 5-carboxyamino-1-(5-phospho-D-ribosyl)imidazole + ADP + phosphate + 2 H(+) [RHEA:19317]
Step 2 of 2: 5-(carboxyamino)imidazole ribonucleotide mutase (EC 5.4.99.18). Genes: purE (IT882_03645, A0A7S8MZ87)
  5-carboxyamino-1-(5-phospho-D-ribosyl)imidazole + H(+) = 5-amino-1-(5-phospho-D-ribosyl)imidazole-4-carboxylate [RHEA:13193]

Sub-pathway: 5-amino-1-(5-phospho-D-ribosyl)imidazole-4-carboxamide from 5-amino-1-(5-phospho-D-ribosyl)imidazole-4-carboxylate
Step 1 of 2: phosphoribosylaminoimidazolesuccinocarboxamide synthase (EC 6.3.2.6). Genes: purC (IT882_00655, A0A7S8RHJ1)
  5-amino-1-(5-phospho-D-ribosyl)imidazole-4-carboxylate + L-aspartate + ATP = (2S)-2-[5-amino-1-(5-phospho-beta-D-ribosyl)imidazole-4-carboxamido]succinate + ADP + phosphate + 2 H(+) [RHEA:22628]

Sub-pathway: formate from 10-formyl-5,6,7,8-tetrahydrofolate
Step 1 of 1: formyltetrahydrofolate deformylase (EC 3.5.1.10). Genes: purU (IT882_14680, A0A7S8MW44), purU (IT882_14805, A0A7S8MW55)
  (6R)-10-formyltetrahydrofolate + H2O = (6S)-5,6,7,8-tetrahydrofolate + formate + H(+) [RHEA:19833]

Pathway: IMP biosynthesis via de novo pathway (purine metabolism) in Microbacterium schleiferi.
